Organism: Pisum sativum
Source: MapMan bin assignment (PLAZA 5.0)

Genes assigned to this bin (1):
- Psat4g223720

MapMan bin: Protein modification > phosphorylation > protein kinase (CDC7)
Identifier: 18.4.10
Parent bin: Protein modification > phosphorylation
